Organism: Sphingobacterium lactis. Proteins placed by automatic annotation (unreviewed entries).

Member: anhydro-N-acetylmuramic acid kinase (EC 2.7.1.170). Genes: anmK (SAMN05421877_107130, A0A1H5ZQT0)
  1,6-anhydro-N-acetyl-beta-muramate + ATP + H2O = N-acetyl-D-muramate 6-phosphate + ADP + H(+) [RHEA:24952]

Pathway: peptidoglycan recycling (cell wall biogenesis) in Sphingobacterium lactis.
